(R)-pantothenate biosynthesis in Roseburia hominis A2-183

Class: Cofactor biosynthesis. Proteins placed by automatic annotation (unreviewed entries).

Sub-pathway: (R)-pantoate from 3-methyl-2-oxobutanoate
Step 1 of 2: 3-methyl-2-oxobutanoate hydroxymethyltransferase (EC 2.1.2.11). Genes: panB (RHOM_00045, G2SZG0)
  (6R)-5,10-methylene-5,6,7,8-tetrahydrofolate + 3-methyl-2-oxobutanoate + H2O = 2-dehydropantoate + (6S)-5,6,7,8-tetrahydrofolate [RHEA:11824]
Step 2 of 2: 2-dehydropantoate 2-reductase (EC 1.1.1.169). Genes: RHOM_10115 (G2T340)
  (R)-pantoate + NADP(+) = 2-dehydropantoate + NADPH + H(+) [RHEA:16233]

Sub-pathway: beta-alanine from L-aspartate
Step 1 of 1: aspartate 1-decarboxylase (EC 4.1.1.11). Genes: panD (RHOM_00055, G2SZG2)
  L-aspartate + H(+) = beta-alanine + CO2 [RHEA:19497]

Sub-pathway: (R)-pantothenate from (R)-pantoate and beta-alanine
Step 1 of 1: pantoate--beta-alanine ligase (AMP-forming) (EC 6.3.2.1). Genes: panC (RHOM_00050, G2SZG1)
  (R)-pantoate + beta-alanine + ATP = (R)-pantothenate + AMP + diphosphate + H(+) [RHEA:10912]
